5-phospho-alpha-D-ribose 1-diphosphate biosynthesis in Mycobacterium marinum M

Class: Metabolic intermediate biosynthesis. Proteins placed by automatic annotation (unreviewed entries).

Sub-pathway: 5-phospho-alpha-D-ribose 1-diphosphate from D-ribose 5-phosphate (route I)
Step 1 of 1: ribose-phosphate diphosphokinase (EC 2.7.6.1). Genes: prsA (MMAR_4468, B2HDJ1)
  D-ribose 5-phosphate + ATP = 5-phospho-alpha-D-ribose 1-diphosphate + AMP + H(+) [RHEA:15609]
